# O-Antigen nucleotide sugar biosynthesis - Celeribacter baekdonensis
KEGG pathway cbak00541
Organism: Celeribacter baekdonensis (Prokaryotes > Bacteria > Alphaproteobacteria > Celeribacter)
Projected from a reference pathway through KEGG orthologs, so not all of it need apply to this organism.
Only part of this genome's gene assignments is listed here.
Class: Metabolism > Glycan biosynthesis and metabolism

## Reactions
- N-Acetyl-alpha-D-glucosamine 1-phosphate => UDP-N-acetyl-alpha-D-glucosamine. UTP + N-Acetyl-alpha-D-glucosamine 1-phosphate <=> Diphosphate + UDP-N-acetyl-alpha-D-glucosamine (R00416, EC 2.7.7.23). Catalysed by bifunctional UDP-N-acetylglucosamine pyrophosphorylase / glucosamine-1-phosphate N-acetyltransferase: glmU (DA792_11500), DA792_17605.
